Kdo transfer to lipid IVA I

Organism: Arabidopsis thaliana Ler
Source: LerCyc enzyme list, placed on PMN pathways by enzyme name (computationally predicted pathway/genome database)

Identifier: KDOSYN-PWY
Pathway class: Kdo Transfer to Lipid IVA
Linked pathways: lipid A disaccharide (E. coli) -> lipid IVA biosynthesis; α-Kdo-(2->4)-α-Kdo-(2->6)-lipid IVA (E. coli) -> (Kdo)2-lipid A biosynthesis (E. coli); CMP-3-deoxy-β-D-manno-octulosonate -> CMP-3-deoxy-D-manno-octulosonate biosynthesis; lipid IVA (E. coli) -> lipid IVA biosynthesis
Evidence in the reference record: experimental

Reactions in order:
1. CMP-3-deoxy-β-D-manno-octulosonate + lipid IVA (E. coli) => α-Kdo-(2→6)-lipid IVA (E. coli) + CMP + H+ (EC 2.4.99.12; KDOTRANS-RXN)
   enzyme: 3-deoxy-D-manno-octulosonic acid transferase, encoded by GENE-AXX17_AT5G03080
2. CMP-3-deoxy-β-D-manno-octulosonate + α-Kdo-(2→6)-lipid IVA (E. coli) => α-Kdo-(2->4)-α-Kdo-(2->6)-lipid IVA (E. coli) + CMP + H+ (EC 2.4.99.13; KDOTRANS2-RXN)
   enzyme: KDO transferase, encoded by GENE-AXX17_AT5G03080

Genes (1): GENE-AXX17_AT5G03080
